Organism: Gossypium hirsutum
Source: MapMan bin assignment (PLAZA 5.0)

Genes assigned to this bin (2):
- Gohir.A08G059500
- Gohir.D08G068700

MapMan bin: Protein translocation > mitochondrion > inner mitochondrion membrane TIM translocation system > component Tim21
Identifier: 23.2.3.6
Parent bin: Protein translocation > mitochondrion > inner mitochondrion membrane TIM translocation system
